Peptidoglycan recycling in Ketobacter alkanivorans

Class: Cell wall biogenesis. Proteins placed by automatic annotation (unreviewed entries).

Member: anhydro-N-acetylmuramic acid kinase (EC 2.7.1.170). Genes: anmK (Kalk_06545, A0A2K9LIA6)
  1,6-anhydro-N-acetyl-beta-muramate + ATP + H2O = N-acetyl-D-muramate 6-phosphate + ADP + H(+) [RHEA:24952]
Member: UDP-N-acetylmuramate L-alanyl-gamma-D-glutamyl-meso-2,6-diaminoheptanedioate ligase (EC 6.3.2.45). Genes: mpl (Kalk_15995, A0A2K9LNA0)
  UDP-N-acetyl-alpha-D-muramate + L-alanyl-gamma-D-glutamyl-meso-2,6-diaminopimelate + ATP = UDP-N-acetyl-alpha-D-muramoyl-L-alanyl-gamma-D-glutamyl-meso-2,6-diaminopimelate + ADP + phosphate + H(+) [RHEA:29563]
Other members. Genes: nagZ (Kalk_03010, A0A2K9LGE4)
